# Thhalv10006221m.g targets

Organism: Eutrema salsugineum
Source: PlantRegMap
Method: promoter motif matches that lie in conserved elements or pass the FunTFBS conservation filter

Targets with a functional binding site (FunTFBS) (3):
Thhalv10001291m.g Thhalv10006114m.g Thhalv10007830m.g

Targets with a motif in a conserved element (106):
Thhalv10001096m.g Thhalv10001446m.g Thhalv10001625m.g Thhalv10001823m.g Thhalv10002220m.g Thhalv10002618m.g Thhalv10002864m.g Thhalv10003172m.g Thhalv10003389m.g Thhalv10003633m.g Thhalv10004084m.g Thhalv10004143m.g Thhalv10004440m.g Thhalv10005567m.g Thhalv10005585m.g Thhalv10005769m.g Thhalv10005773m.g Thhalv10005936m.g Thhalv10005969m.g Thhalv10006654m.g Thhalv10006886m.g Thhalv10007490m.g Thhalv10007842m.g Thhalv10008445m.g Thhalv10008606m.g
Thhalv10008825m.g Thhalv10009006m.g Thhalv10009429m.g Thhalv10009498m.g Thhalv10009566m.g Thhalv10009574m.g Thhalv10009723m.g Thhalv10010046m.g Thhalv10010074m.g Thhalv10010151m.g Thhalv10010782m.g Thhalv10010846m.g Thhalv10011116m.g Thhalv10011201m.g Thhalv10011247m.g Thhalv10011265m.g Thhalv10011581m.g Thhalv10011671m.g Thhalv10011701m.g Thhalv10011752m.g Thhalv10012201m.g Thhalv10012512m.g Thhalv10012564m.g Thhalv10012986m.g Thhalv10013415m.g
Thhalv10013814m.g Thhalv10013830m.g Thhalv10014032m.g Thhalv10014777m.g Thhalv10015172m.g Thhalv10016048m.g Thhalv10016240m.g Thhalv10016315m.g Thhalv10016403m.g Thhalv10016946m.g Thhalv10016991m.g Thhalv10017153m.g Thhalv10017264m.g Thhalv10018336m.g Thhalv10019228m.g Thhalv10019272m.g Thhalv10019295m.g Thhalv10019552m.g Thhalv10019596m.g Thhalv10019779m.g Thhalv10019914m.g Thhalv10019954m.g Thhalv10020071m.g Thhalv10020738m.g Thhalv10020771m.g
Thhalv10021051m.g Thhalv10021109m.g Thhalv10022367m.g Thhalv10022839m.g Thhalv10022841m.g Thhalv10022973m.g Thhalv10023087m.g Thhalv10023184m.g Thhalv10023313m.g Thhalv10023694m.g Thhalv10023736m.g Thhalv10024126m.g Thhalv10024396m.g Thhalv10024435m.g Thhalv10025554m.g Thhalv10025750m.g Thhalv10025837m.g Thhalv10025884m.g Thhalv10026048m.g Thhalv10026527m.g Thhalv10026529m.g Thhalv10026647m.g Thhalv10026878m.g Thhalv10027253m.g Thhalv10027340m.g
Thhalv10027370m.g Thhalv10028165m.g Thhalv10028383m.g Thhalv10028515m.g Thhalv10028631m.g Thhalv10028858m.g
